stachyose biosynthesis

Organism: Zea mays Ky21
Source: MaizeGDB_E2P2_Ky21 E2P2 pathway table (computationally predicted pathway/genome database)

Reaction steps:
1. UDP-α-D-galactose + myo-inositol => H+ + galactinol + UDP (EC 2.4.1.123; 2.4.1.123-RXN)
   enzyme: inositol 3-alpha-galactosyltransferase, encoded by Zm00031ab015500, Zm00031ab344770, Zm00031ab344780, Zm00031ab411300
2. galactinol + sucrose => myo-inositol + raffinose (EC 2.4.1.82; 2.4.1.82-RXN)
   enzyme: galactinol--sucrose galactosyltransferase, encoded by Zm00031ab064360, Zm00031ab082390, Zm00031ab127030, Zm00031ab292560, Zm00031ab314950, Zm00031ab458670
3. galactinol + raffinose => myo-inositol + stachyose (EC 2.4.1.67; 2.4.1.67-RXN)
   no enzyme is linked to this step in the database

Genes (10): Zm00031ab015500, Zm00031ab344770, Zm00031ab344780, Zm00031ab411300, Zm00031ab064360, Zm00031ab082390, Zm00031ab127030, Zm00031ab292560, Zm00031ab314950, Zm00031ab458670

Identifier: PWY-5337
Synonyms: raffinose biosynthesis
Pathway class: Oligosaccharide Biosynthesis
Evidence in the reference record: experimental
References: PMID 10334866, 11115877, 11846875, 15474032

Summary (from the reference record of this pathway):
General Information: Stachyose and raffinose are two members of the so-called 'raffinose series' of sucrosyl oligosaccharides (also known as raffinose family oligosaccharides, RFOs). Sucrosyl oligosaccharides represent a large portion of primary oligosaccharides in plants (defined as oligosaccharides synthesized by the action of a glycosyl transferase that mediates the transfer of a glycopyranosyl residue to either the glucopyranosyl or fructofuranosyl moiety of sucrose. They are differentiated from secondary oligosaccharides which are generated by the hydrolysis of higher oligosaccharides, polysaccharides or heterosides. For review, see ). Members of the raffinose series occur at least in traces in each plant family; it is one of the most widespread sucrosyl oligosaccharide series in flowering plants and might even be ubiquitous (see for review). This series comprises raffinose, stachyose, verbascose,ajugose (see also ajugose biosynthesis I (galactinol-dependent)) as well as several other compounds with a higher degree of polymerization (DP; the highest is a nonasaccharide; none of these higher-DP oligosaccharides in the series have not yet been named). The sugars of this series consist of α1,6-linked chains of D-galactose attached to the 6-glucosyl position of sucrose. They are synthesized in leaves, roots and tubers. Raffinose is usually found in all parts of the plants including seeds, unless another sucrosyl oligosaccharide series prevails. Stachyose is often the main oligosaccharide in storage organs although variations occur between species. Functionally, these soluble carbohydrates are used for carbon transport and storage by the plant, although they have also been reported as possibly acting as protective agents during maturation of drying seeds and during cold stress [PMID 12223781, 11115899]. Sugars of this series have long been considered as undesirable non-digestible factors that promote flatulence. Recently, however, it has been suggested that they might have beneficial effects on the gut microflora. Moreover, they have been suggested for non-food applications (organ preservation) [PMID 11308150]. Enzymes of the pathway: The first step of the biosynthesis starts with the formation of the unusual galactosyl donor galactinol. The enzyme allowing the formation of this compound is galactinol synthase, which catalyzes the transfer of a galactosyl residue from UDP-galactose onto myo-inositol [UDP-galactose:myo-inositol (1-α-D) galactosyltransferase]. Several enzymes with this activity have been characterized and purified. The only known function of galactinol is in the biosynthesis of RFOs; it has therefore been postulated that galactinol synthase might be the committed and regulatory step for the synthesis of these compounds. The following step consists in the transfer of galactosyl units from galactinol to sucrose to form raffinose, the first RFO of the series. The enzyme catalyzing this reaction is known as raffinose synthase (galactinol:sucrose 6-galactosyltransferase). Stachyose is formed by the additional incorporation of a galactosyl unit to raffinose by a stachyose synthase (galactinol:raffinose 6-galactosyltransferase).
